A KEGG organism pathway
Organism: Martelella mediterranea (Prokaryotes > Bacteria > Alphaproteobacteria > Martelella)
Derived from the reference map by orthology, which does not show that the pathway is active here.

Reactions:
* UDP-glucose => UDP-glucuronate. UDP-glucose + H2O + 2 NAD+ <=> UDP-glucuronate + 2 NADH + 2 H+ (R00286, EC 1.1.1.22). Catalysed by UDPglucose 6-dehydrogenase: ugd (Mame_03165).
* L-Gulonate <=> L-Gulono-1,4-lactone. L-Gulono-1,4-lactone + H2O <=> L-Gulonate (R02933, EC 3.1.1.17). Catalysed by gluconolactonase: gnl (Mame_01363).
* L-Ribulose 5-phosphate <=> D-Xylulose 5-phosphate (R05850, EC 5.1.3.4). Catalysed by L-ribulose-5-phosphate 4-epimerase: araD_1 (Mame_01081).
* L-Galactose => L-Galactono-1,4-lactone. L-Galactose + NAD+ <=> L-Galactono-1,4-lactone + NADH + H+ (R07675, EC 1.1.1.122). Catalysed by D-threo-aldose 1-dehydrogenase: pld1_1 (Mame_04204), pld1_2 (Mame_04375), pld1_3 (Mame_04711).
* D-Glucuronolactone <=> D-Glucarate. D-Glucuronolactone + NAD+ + 2 H2O <=> D-Glucarate + NADH + H+ (R02957, EC 1.2.1.3). Catalysed by aldehyde dehydrogenase (NAD+): ald_1 (Mame_00824), ald_2 (Mame_00936), ald_3 (Mame_01416).
* 5-Dehydro-4-deoxy-D-glucarate <=> 2,5-Dioxopentanoate. 5-Dehydro-4-deoxy-D-glucarate <=> 2,5-Dioxopentanoate + H2O + CO2 (R02279, EC 4.2.1.41). Catalysed by 5-dehydro-4-deoxyglucarate dehydratase: dapA_7 (Mame_05254).
* 2,5-Dioxopentanoate <=> 2-Oxoglutarate. 2,5-Dioxopentanoate + NADP+ + H2O <=> 2-Oxoglutarate + NADPH + H+ (R00264, EC 1.2.1.26, 1.2.1.3). Catalysed by aldehyde dehydrogenase (NAD+): ald_1, ald_2, ald_3; 2,5-dioxopentanoate dehydrogenase: aldH_1 (Mame_00342), aldH_2 (Mame_00561), aldH_3 (Mame_00810).
* D-Galacturonate => D-Galactaro-1,5-lactone. D-Galacturonate + NAD+ <=> D-Galactaro-1,5-lactone + NADH + H+ (R10841, EC 1.1.1.203). Catalysed by uronate dehydrogenase: gerKI (Mame_00555), Mame_00565.
* 3-Dehydro-L-gulonate => 3-Dehydro-L-gulonate 6-phosphate. 3-Dehydro-L-gulonate + ATP <=> 3-Dehydro-L-gulonate 6-phosphate + ADP (R07127, EC 2.7.1.53). Catalysed by L-xylulokinase: lyx_1 (Mame_00685), lyx_2 (Mame_01600), lyx_4 (Mame_04517).

This pathway is Ascorbate and aldarate metabolism - Martelella mediterranea.
KEGG pathway mmed00053
Class: Metabolism > Carbohydrate metabolism

Modules complete in this genome:
* UDP-GlcA/GalA biosynthesis, UDP-Glc => UDP-GlcA => UDP-GalA (M00999)
